# RNA biosynthesis > transcriptional regulation > transcription factor (TCX/CPP)

Organism: Musa acuminata
Source: MapMan bin assignment (PLAZA 5.0)

Genes assigned to this bin (8):
Ma09_g06150, Ma03_g32750, Ma06_g28480, Ma02_g11050, Ma08_g20510, Ma09_g26110, Ma09_g10230, Ma02_g18810

Identifier: 15.5.9
Parent bin: RNA biosynthesis > transcriptional regulation
